# Predicted complex NKTR-TRIM37-ZNF816
Organism: Homo sapiens
Complex Portal accession: CPX-18805

Components:
1. TRIM37 (E3 ubiquitin-protein ligase TRIM37, UniProt O94972)
2. NKTR (NK-tumor recognition protein, UniProt P30414)
3. ZNF816 (Zinc finger protein 816, UniProt Q0VGE8)

hu.MAP: huMAP3_07309.1
Evidence: machine learning method evidence used in automatic assertion (ECO:0008004)